Ascorbate and aldarate metabolism - Cryptomeria japonica (Japanese cedar)
KEGG pathway cjf00053
Organism: Cryptomeria japonica (Japanese cedar) (Eukaryotes > Plants > other Seed plants > Cypress family)
Genes are placed on KEGG's reference pathway by orthology. The organism may not use every step.
Class: Metabolism > Carbohydrate metabolism

## UDP-GlcA biosynthesis, myo-inositol => GlcA => UDP-GlcA (module M00994, complete in this genome)
Step 1: myo-Inositol => D-Glucuronate. myo-Inositol + Oxygen <=> D-Glucuronate + H2O (R01184, EC 1.13.99.1). Catalysed by inositol oxygenase: 131048037, 131077423, 131077434, 131871944.
Step 2: D-Glucuronate <=> D-Glucuronate 1-phosphate. ATP + D-Glucuronate <=> ADP + D-Glucuronate 1-phosphate (R01476, EC 2.7.1.43). Catalysed by glucuronokinase: 131039832.
Step 3: D-Glucuronate 1-phosphate => UDP-glucuronate. UTP + D-Glucuronate 1-phosphate <=> Diphosphate + UDP-glucuronate (R01381, EC 2.7.7.64). Catalysed by UDP-sugar pyrophosphorylase: 131065414.

## Further reactions
UDP-glucose => UDP-glucuronate. UDP-glucose + H2O + 2 NAD+ <=> UDP-glucuronate + 2 NADH + 2 H+ (R00286, EC 1.1.1.22). Catalysed by UDPglucose 6-dehydrogenase: 131062882.
L-Gulono-1,4-lactone => L-xylo-Hexulonolactone. L-Gulono-1,4-lactone + Oxygen <=> L-xylo-Hexulonolactone + Hydrogen peroxide (R03184, EC 1.1.3.8). Catalysed by L-gulonolactone oxidase: 131055007, 131875858.
beta-L-Galactose 1-phosphate => L-Galactose. beta-L-Galactose 1-phosphate + H2O <=> L-Galactose + Orthophosphate (R07674, EC 3.1.3.93). Catalysed by inositol-phosphate phosphatase / L-galactose 1-phosphate phosphatase: 131077724; inositol-phosphate phosphatase / L-galactose 1-phosphate phosphatase / histidinol-phosphatase: 131056799.
L-Galactose => L-Galactono-1,4-lactone. L-Galactose + NAD+ <=> L-Galactono-1,4-lactone + NADH + H+ (R07675, EC 1.1.1.316). Catalysed by L-galactose dehydrogenase: 131077623.
L-Galactono-1,4-lactone => Ascorbate. L-Galactono-1,4-lactone + 2 Ferricytochrome c <=> Ascorbate + 2 Ferrocytochrome c + 2 H+ (R00640, EC 1.3.2.3). Catalysed by L-galactono-1,4-lactone dehydrogenase: 131062627.
D-Glucuronolactone <=> D-Glucarate. D-Glucuronolactone + NAD+ + 2 H2O <=> D-Glucarate + NADH + H+ (R02957, EC 1.2.1.3). Catalysed by aldehyde dehydrogenase (NAD+): 131033828, 131064384; aldehyde dehydrogenase family 7 member A1: 131038391.
2,5-Dioxopentanoate <=> 2-Oxoglutarate. 2,5-Dioxopentanoate + NADP+ + H2O <=> 2-Oxoglutarate + NADPH + H+ (R00264, EC 1.2.1.3). Catalysed by aldehyde dehydrogenase (NAD+): 131033828, 131064384.
Dehydroascorbate <=> Ascorbate. Dehydroascorbate + 2 Glutathione <=> Glutathione disulfide + Ascorbate (R01108, EC 1.8.5.1). Catalysed by glutathione dehydrogenase/transferase: 131041873.
Ascorbate => Dehydroascorbate. Ascorbate + 2 Ferricytochrome c <=> Dehydroascorbate + 2 Ferrocytochrome c + 2 H+ (R07679, EC 1.3.2.3). Catalysed by L-galactono-1,4-lactone dehydrogenase: 131062627.
Ascorbate => Monodehydroascorbate. 2 Ascorbate + Hydrogen peroxide <=> 2 Monodehydroascorbate + 2 H2O (R09540, EC 1.11.1.11). Catalysed by L-ascorbate peroxidase: 131037557.

## Modules complete in this genome
UDP-GlcA/GalA biosynthesis, UDP-Glc => UDP-GlcA => UDP-GalA (M00999)
UDP-GlcA biosynthesis, myo-inositol => GlcA => UDP-GlcA (M00994)
